Organism: Micromonospora inaquosa. Proteins placed by automatic annotation (unreviewed entries).

Sub-pathway: AMP from ADP
Step 1 of 1: adenylate kinase (EC 2.7.4.3). Genes: adk (DLJ59_30420, A0A3N9W7N5)
  AMP + ATP = 2 ADP [RHEA:12973]

Sub-pathway: AMP from adenine
Step 1 of 1: adenine phosphoribosyltransferase (EC 2.4.2.7). Genes: apt (DLJ59_32430, A0A3N9W4D9)
  AMP + diphosphate = 5-phospho-alpha-D-ribose 1-diphosphate + adenine [RHEA:16609]

Pathway: AMP biosynthesis via salvage pathway (purine metabolism) in Micromonospora inaquosa.
